Organism: Mycoplasmopsis bovigenitalium 51080. Proteins placed by automatic annotation (unreviewed entries).

Member: tRNA (guanine(46)-N(7))-methyltransferase (EC 2.1.1.33). Genes: trmB (MBVG_5680, N9V0F9)
  guanosine(46) in tRNA + S-adenosyl-L-methionine = N(7)-methylguanosine(46) in tRNA + S-adenosyl-L-homocysteine [RHEA:42708]

Pathway: N(7)-methylguanine-tRNA biosynthesis (trna modification) in Mycoplasmopsis bovigenitalium 51080.
